Toxoplasmosis - Phyllostomus discolor (pale spear-nosed bat)
KEGG pathway pdic05145
Organism: Phyllostomus discolor (pale spear-nosed bat) (Eukaryotes > Animals > Mammals > Chiroptera)
Derived from the reference map by orthology, which does not show that the pathway is active here.
Class: Human Diseases > Infectious disease: parasitic

Toxoplasma gondii is an obligate intracellular parasite that is prevalent worldwide. The tachyzoite form acquired by oral ingestion downmodulates proinflammatory signaling pathways via various mechanisms. During early infection, nuclear translocation of NFkB is temporally blocked and p38 MAPK phosphorylation is prevented, suppressing IL-12 production. Another pathway for IL-12 induction occurs through CCR5 dependent pathway, but parasitic induction of an eicosanoid LXA4 contributes to the downregulation of IL-12. Direct activation of STAT3 by the parasite enhance anti-inflammatory function of IL-10 and TGF beta. T. gondii can cause lifelong chronic infection by establishing an anti-apoptotic environment through induction of bcl-2 or IAPs and by redirecting LDL-mediated cholesterol transport to scavenge nutrients from the host.

[Interactions and regulation (reference wiring, genes placed by orthology)]
- IFNG binds IFNGR1/IFNGR2.
- IFNGR1/IFNGR2 binds JAK1/JAK2.
- JAK1/JAK2 activates STAT1 by phosphorylation.
- STAT1 activates CIITA.
- STAT1 induces expression of NOS2.
- CIITA induces expression of 114493969 [MHC2] group (114493969 [MHC2], 114493970 [MHC2], 114494279 [MHC2], 114494593 [MHC2], 114494745 [MHC2], 114494922 [MHC2], 114494923 [MHC2], 114495405 [MHC2], 114495557 [MHC2], 114495689 [MHC2]).
- LY96 binds TLR4.
- TLR4 activates MYD88.
- MYD88 activates IRAK1/IRAK4.
- IRAK1/IRAK4 activates TRAF6.
- TRAF6 activates the complex of TAB1/TAB2 + MAP3K7.
- 114490273 [TLR11] activates MYD88.
- SOCS1 inhibits JAK1/JAK2 by binding.
- LAMC1 group (LAMC1, LAMB1, LAMA2, LAMA1, LAMA3, LAMA5, LAMA4, LAMB3, LAMB4, LAMC2, LAMC3, 114501494 [LAMB2], 114501843 [LAMB2]) binds ITGA6/ITGB1.
- HSPA8/114493937 [HSPA1_6_8]/114495179 [HSPA1_6_8] binds TLR2.
- TLR2 activates MYD88.
- MAP3K7 activates MAP2K3/MAP2K6 and CHUK/IKBKB/IKBKG by phosphorylation.
- MAP3K7 indirectly activates MAPK10/MAPK8/MAPK9 and MAPK3/MAPK1 by phosphorylation.
- MAP2K3/MAP2K6 activates MAPK14 group (MAPK14, MAPK13, MAPK12, MAPK11) by phosphorylation.
- CHUK/IKBKB/IKBKG phosphorylates NFKBIA/NFKBIB.
- NFKBIA/NFKBIB dissociates from NFKB1/RELA.
- NFKB1/RELA induces expression of NOS2, IL12A/IL12B, TNF, BCL2/BCL2L1 and BIRC2 group (BIRC2, BIRC3, XIAP, BIRC7).
- BIRC2 group inhibits CASP9 and CASP3.
- CASP9 activates CASP3.
- TNF binds TNFRSF1A.
- TNFRSF1A indirectly activates CASP8.
- CASP8 activates CASP3.
- CD40LG binds CD40.
- CD40 indirectly induces expression of IL12A/IL12B.
- GNAI3 group (GNAI3, GNAI2, GNAI1, GNAO1) indirectly activates PIK3R5/PIK3R6/114507668 [PIK3CG].
- PIK3R5/PIK3R6/114507668 [PIK3CG] activates PDPK1 via Phosphatidylinositol-3,4,5-trisphosphate.
- PDPK1 activates AKT1/AKT2/AKT3 by phosphorylation.
- AKT1/AKT2/AKT3 inhibits BAD by phosphorylation.
- 114499664 [CYC] group (114499664 [CYC], 114506519 [CYC], 114506811 [CYC], 114508100 [CYC]) activates CASP9.
- PPIF activates 114501604 [CCR5].
- 114501604 [CCR5] activates GNAI3 group.
- GNAI3 group indirectly induces expression of IL12A/IL12B.
- ALOX5 is linked to Lipoxin A4 (relation type not given).
- IL10 binds IL10RA/IL10RB.
- IL10RA/IL10RB binds JAK1/TYK2.
- JAK1/TYK2 activates STAT3 by phosphorylation.
- STAT3 indirectly represses expression of IL12A/IL12B.

[Genes]
- ALOX5 (114496046): polyunsaturated fatty acid 5-lipoxygenase isoform X1 [K00461; EC 1.13.11.34]
- BAD (114499526): bcl2-associated agonist of cell death isoform X2 [K02158]
- BCL2 (114507071): apoptosis regulator Bcl-2 [K02161]
- CASP3 (114508735): caspase-3 [K02187; EC 3.4.22.56]
- NFKB1 (114492465): nuclear factor NF-kappa-B p105 subunit isoform X3 [K02580]
- NFKBIB (114511645): NF-kappa-B inhibitor beta [K02581]
- TNF (114495334): tumor necrosis factor isoform X1 [K03156]
- TNFRSF1A (114514124): tumor necrosis factor receptor superfamily member 1A [K03158]
- CD40 (114506775): tumor necrosis factor receptor superfamily member 5 isoform X2 [K03160]
- CD40LG (114505126): CD40 ligand [K03161]
- TRAF6 (114500758): TNF receptor-associated factor 6 [K03175; EC 2.3.2.27]
- 114493937: heat shock 70 kDa protein 1 [K03283]
- 114495179: heat shock 70 kDa protein 1-like [K03283]
- HSPA8 (114510108): heat shock cognate 71 kDa protein [K03283]
- 114501604: C-C chemokine receptor type 5 [K04180]
- MAPK3 (114496946): mitogen-activated protein kinase 3 [K04371; EC 2.7.11.24]
- MAPK1 (114510156): mitogen-activated protein kinase 1 [K04371; EC 2.7.11.24]
- CASP8 (114494575): caspase-8 isoform X1 [K04398; EC 3.4.22.61]
- CASP9 (114497767): caspase-9 [K04399; EC 3.4.22.62]
- TAB1 (114513395): TGF-beta-activated kinase 1 and MAP3K7-binding protein 1 isoform X2 [K04403]
- TAB2 (114495234): TGF-beta-activated kinase 1 and MAP3K7-binding protein 2 isoform X2 [K04404]
- MAP3K7 (114493958): mitogen-activated protein kinase kinase kinase 7 isoform X1 [K04427; EC 2.7.11.25]
- MAP2K3 (114515272): dual specificity mitogen-activated protein kinase kinase 3 [K04432; EC 2.7.12.2]
- MAP2K6 (114503069): dual specificity mitogen-activated protein kinase kinase 6 isoform X2 [K04433; EC 2.7.12.2]
- MAPK10 (114492422): mitogen-activated protein kinase 10 isoform X1 [K04440; EC 2.7.11.24]
- MAPK8 (114496029): mitogen-activated protein kinase 8 [K04440; EC 2.7.11.24]
- MAPK9 (114509631): mitogen-activated protein kinase 9 isoform X2 [K04440; EC 2.7.11.24]
- MAPK14 (114493876): mitogen-activated protein kinase 14 isoform X1 [K04441; EC 2.7.11.24]
- MAPK13 (114493878): mitogen-activated protein kinase 13 isoform X2 [K04441; EC 2.7.11.24]
- MAPK12 (114513098): mitogen-activated protein kinase 12 [K04441; EC 2.7.11.24]
- MAPK11 (114513304): mitogen-activated protein kinase 11 isoform X2 [K04441; EC 2.7.11.24]
- JAK2 (114496018): tyrosine-protein kinase JAK2 [K04447; EC 2.7.10.2]
- AKT1 (114492688): RAC-alpha serine/threonine-protein kinase [K04456; EC 2.7.11.1]
- AKT2 (114510957): RAC-beta serine/threonine-protein kinase [K04456; EC 2.7.11.1]
- AKT3 (114512350): RAC-gamma serine/threonine-protein kinase [K04456; EC 2.7.11.1]
- CHUK (114496345): inhibitor of nuclear factor kappa-B kinase subunit alpha isoform X1 [K04467; EC 2.7.11.10]
- GNAO1 (114488237): guanine nucleotide-binding protein G(o) subunit alpha isoform X1 [K04534]
- BCL2L1 (114506927): bcl-2-like protein 1 [K04570]
- GNAI3 (114488966): guanine nucleotide-binding protein G(i) subunit alpha [K04630]
- GNAI2 (114501423): guanine nucleotide-binding protein G(i) subunit alpha-2 [K04630]
- GNAI1 (114507572): guanine nucleotide-binding protein G(i) subunit alpha-1 [K04630]
- IFNG (114514094): interferon gamma [K04687]
- STAT3 (114502756): signal transducer and activator of transcription 3 isoform X1 [K04692]
- SOCS1 (114500939): suppressor of cytokine signaling 1 [K04694]
- XIAP (114504538): E3 ubiquitin-protein ligase XIAP [K04725; EC 2.3.2.27]
- MYD88 (114501591): myeloid differentiation primary response protein MyD88 isoform X1 [K04729]
- IRAK1 (114505021): interleukin-1 receptor-associated kinase 1 isoform X3 [K04730; EC 2.7.11.1]
- IRAK4 (114514079): interleukin-1 receptor-associated kinase 4 [K04733; EC 2.7.11.1]
- NFKBIA (114492937): NF-kappa-B inhibitor alpha [K04734]
- RELA (114499888): transcription factor p65 [K04735]
- IFNGR1 (114495155): interferon gamma receptor 1 [K05132]
- IFNGR2 (118498608): interferon gamma receptor 2 [K05133]
- IL10RA (114500775): interleukin-10 receptor subunit alpha isoform X2 [K05134]
- IL10RB (114490059): interleukin-10 receptor subunit beta [K05135]
- LY96 (114501897): lymphocyte antigen 96 isoform X1 [K05400]
- IL12A (114491057): interleukin-12 subunit alpha [K05406]
- IL12B (114510060): interleukin-12 subunit beta [K05425]
- IL10 (114511966): interleukin-10 [K05443]
- LAMC1 (114511861): laminin subunit gamma-1 [K05635]
- LAMB1 (114507258): laminin subunit beta-1 isoform X1 [K05636]
- LAMA2 (114494110): laminin subunit alpha-2 isoform X3 [K05637]
- LAMA1 (114506016): laminin subunit alpha-1 [K05637]
- ITGB1 (114493428): integrin beta-1 [K05719]
- LAMA3 (114505994): laminin subunit alpha-3 isoform X1 [K06240]
- LAMA5 (114506151): laminin subunit alpha-5 isoform X1 [K06240]
- LAMA4 (114494202): laminin subunit alpha-4 isoform X2 [K06241]
- 114501494: laminin, beta 2 [K06243]
- 114501843: laminin, beta 2 [K06243]
- LAMB3 (114511982): laminin subunit beta-3 [K06244]
- LAMB4 (114507991): laminin subunit beta-4 isoform X1 [K06245]
- LAMC2 (114511950): laminin subunit gamma-2 [K06246]
- LAMC3 (114501471): LOW QUALITY PROTEIN: laminin subunit gamma-3 [K06247]
- PDPK1 (114495251): 3-phosphoinositide-dependent protein kinase 1 isoform X1 [K06276; EC 2.7.11.1]
- ITGA6 (114494031): integrin alpha-6 isoform X1 [K06485]
- 114493969: DLA class II histocompatibility antigen, DR-1 beta chain-like [K06752]
- 114493970: HLA class II histocompatibility antigen, DR alpha chain-like [K06752]
- 114494279: DLA class II histocompatibility antigen, DR-1 beta chain-like isoform X2 [K06752]
- 114494593: HLA class II histocompatibility antigen, DM beta chain isoform X2 [K06752]
- 114494745: SLA class II histocompatibility antigen, DQ haplotype D beta chain-like isoform X1 [K06752]
- 114494922: LOW QUALITY PROTEIN: HLA class II histocompatibility antigen, DO beta chain-like [K06752]
- 114494923: LOW QUALITY PROTEIN: HLA class II histocompatibility antigen, DP beta 1 chain-like [K06752]
- 114495405: HLA class II histocompatibility antigen, DQ alpha 2 chain-like [K06752]
- 114495557: HLA class II histocompatibility antigen, DR alpha chain-like [K06752]
- 114495689: HLA class II histocompatibility antigen, DM alpha chain isoform X1 [K06752]
- IKBKB (114508493): inhibitor of nuclear factor kappa-B kinase subunit beta isoform X1 [K07209; EC 2.7.11.10]
- IKBKG (114504586): NF-kappa-B essential modulator isoform X1 [K07210]
- CIITA (114504893): MHC class II transactivator isoform X1 [K08060; EC 2.7.11.1]
- 114499664: cytochrome c-like [K08738]
- 114506519: cytochrome c-like [K08738]
- 114506811: cytochrome c-like [K08738]
- 114508100: cytochrome c [K08738]
- PPIF (114496644): peptidyl-prolyl cis-trans isomerase F, mitochondrial isoform X1 [K09565; EC 5.2.1.8]
- TLR2 (114503036): toll-like receptor 2 [K10159]
- TLR4 (114510836): toll-like receptor 4 isoform X2 [K10160]
- JAK1 (114498103): tyrosine-protein kinase JAK1 [K11217; EC 2.7.10.2]
- TYK2 (114502963): non-receptor tyrosine-protein kinase TYK2 isoform X2 [K11219; EC 2.7.10.2]
- STAT1 (114494120): signal transducer and activator of transcription 1-alpha/beta isoform X1 [K11220]
- LDLR (114503660): low-density lipoprotein receptor isoform X1 [K12473]
- NOS2 (114503016): nitric oxide synthase, inducible isoform X2 [K13241; EC 1.14.13.39]
- TGFB1 (114510965): transforming growth factor beta-1 proprotein [K13375]
- TGFB2 (114512425): transforming growth factor beta-2 proprotein isoform X1 [K13376]
- TGFB3 (114492736): transforming growth factor beta-3 proprotein [K13377]
- 114490273: toll-like receptor 11 [K14142]
- BIRC2 (114498544): baculoviral IAP repeat-containing protein 2 [K16060]
- BIRC3 (114500581): baculoviral IAP repeat-containing protein 3 [K16060]
- BIRC7 (114506156): baculoviral IAP repeat-containing protein 7 isoform X1 [K16061]
- 114507668: phosphatidylinositol 4,5-bisphosphate 3-kinase catalytic subunit gamma isoform isoform X1 [K21289; EC 2.7.1.153]
- PIK3R5 (114515075): phosphoinositide-3-kinase regulatory subunit 5/6 [K21290]
- PIK3R6 (114515161): phosphoinositide-3-kinase regulatory subunit 5/6 [K21290]
